LAMC1
Organism: Homo sapiens
Evidence: text mining, prediction, high-throughput screens or automatic expansion of pathway diagrams; not curated as such by hand
Identifier: P11047
Protein name: Laminin subunit gamma-1

Text-mined or predicted regulation:
1. AR (Androgen receptor) regulates transcription of LAMC1 [HTRIdb, ReMap, DoRothEA confidence D; PMID 20610535]
2. CEBPB (CCAAT/enhancer-binding protein beta) induces transcription of LAMC1 [ExTRI; PMID 21471197]
3. E2F4 (Transcription factor E2F4) regulates transcription of LAMC1 [HTRIdb, PAZAR, DoRothEA confidence D; PMID 17531812]
4. NFKB1 complex induces transcription of LAMC1 [ExTRI; PMID 7864166]
5. NFKB1+NFKB2 complex induces transcription of LAMC1 [ExTRI; PMID 7864166]
6. NFKB1+REL complex induces transcription of LAMC1 [ExTRI; PMID 7864166]
7. NFKB1+RELA complex induces transcription of LAMC1 [ExTRI; PMID 7864166]
8. NFKB1+RELB complex induces transcription of LAMC1 [ExTRI; PMID 7864166]
9. NFKB2 complex induces transcription of LAMC1 [ExTRI; PMID 7864166]
10. NFKB2+REL complex induces transcription of LAMC1 [ExTRI; PMID 7864166]
11. NFKB2+RELA complex induces transcription of LAMC1 [ExTRI; PMID 7864166]
12. NFKB2+RELB complex induces transcription of LAMC1 [ExTRI; PMID 7864166]
13. NR2F1 (COUP transcription factor 1) induces transcription of LAMC1 [GEREDB; PMID 18177425]
14. REL complex induces transcription of LAMC1 [ExTRI; PMID 7864166]
15. RELA complex induces transcription of LAMC1 [ExTRI; PMID 7864166]
16. RELA+RELB complex induces transcription of LAMC1 [ExTRI; PMID 7864166]
17. RELB complex induces transcription of LAMC1 [ExTRI; PMID 7864166]
18. REL+RELA complex induces transcription of LAMC1 [ExTRI; PMID 7864166]
19. REL+RELB complex induces transcription of LAMC1 [ExTRI; PMID 7864166]
20. TFE3 (Transcription factor E3) induces transcription of LAMC1 [ExTRI; PMID 11801598]
21. Transcription factors without a cited paper, each regulates transcription of LAMC1: BATF [HOCOMOCO, ReMap, DoRothEA confidence C]; CEBPA, CTCF, E2F1, EGR1, ESR1, FOXA1, GATA2, HNF4A, PRDM14, RUNX1, SOX2, SPI1, STAT1, TAL1, TFAP2C [PAZAR, DoRothEA confidence D]; EBF1, FOXO1, NFIC, TEAD1, ZEB1 [ARACNe-GTEx, ReMap, DoRothEA confidence C]; ETS1, MITF [ARACNe-GTEx, PAZAR, DoRothEA confidence D]; FOS, FOXP1, GATA3 [PAZAR, ReMap, DoRothEA confidence B]; FOXA2, FOXM1, GATA4, GATA6, HBP1, HNF1B, KLF6, NR3C1, PAX8, RBPJ, RUNX2, RUNX3, SOX10, TCF7L2, TFAP2A, ZNF143 [ReMap, DoRothEA confidence D]; MYC [RegNetwork, TRED, DoRothEA confidence D]